Protoporphyrin-IX biosynthesis in Candidatus Profftella armatura (Diaphorina cf. continua)

Class: Porphyrin-containing compound metabolism. Proteins placed by automatic annotation (unreviewed entries).

Sub-pathway: coproporphyrinogen-III from 5-aminolevulinate
Step 2 of 4: hydroxymethylbilane synthase (EC 2.5.1.61). Genes: PADco_1640 (A0A7R6VZT8)
  4 porphobilinogen + H2O = hydroxymethylbilane + 4 NH4(+) [RHEA:13185]
